Pentose and glucuronate interconversions in Ochrobactrum anthropi FRAF13
Subsystem of AGORA2 Ochrobactrum anthropi FRAF13, a genome-scale metabolic model of Ochrobactrum anthropi FRAF13, version 2.01. It holds 11 reactions and 10 genes.
Reactions are grouped by the subsystem they have in other AGORA2 strains.

reaction | equation | compartment | EC | gene rule | PMID
2,5-dioxopentanoate:NADP+ 5-oxidoreductase | 2,5-Dioxopentanoate + H2O + NADP+ <=> 2-Oxoglutarate + 2 H+ + NADPH | cytoplasm | 1.2.1.3, 1.2.1.26 | Ochrobactrum_anthropi_FRAF13__.RAST.CDS.3646 or Ochrobactrum_anthropi_FRAF13__.RAST.CDS.4456 | -
L-arabinitol:NADP oxidoreductase | L-arabinitol + NADP+ <=> L-arabinose + H+ + NADPH | cytoplasm | 1.1.1.21 | Ochrobactrum_anthropi_FRAF13__.RAST.CDS.2571 | -
L-arabinose isomerase | L-arabinose <=> L-Ribulose | cytoplasm | 5.3.1.4 | - | -
altronate hydrolase | D-Altronate => 2-Dehydro-3-deoxy-D-gluconate + H2O | cytoplasm | 4.2.1.7 | Ochrobactrum_anthropi_FRAF13__.RAST.CDS.2962 | -
2-dehydro-3-deoxygluconokinase | 2-Dehydro-3-deoxy-D-gluconate + ATP => 2-Dehydro-3-deoxy-D-gluconate 6-phosphate + ADP + H+ | cytoplasm | 2.7.1.178, 2.7.1.45 | Ochrobactrum_anthropi_FRAF13__.RAST.CDS.1125 | -
Mannonate oxidoreductase | D-Mannonate + NAD+ <=> D-Fructuronate + H+ + NADH | cytoplasm | 1.1.1.57 | Ochrobactrum_anthropi_FRAF13__.RAST.CDS.1396 | -
D-mannonate hydrolyase | D-Mannonate => 2-Dehydro-3-deoxy-D-gluconate + H2O | cytoplasm | 4.2.1.8 | Ochrobactrum_anthropi_FRAF13__.RAST.CDS.1395 | -
L-ribulose-phosphate 4-epimerase | L-Ribulose 5-phosphate <=> D-xylulose 5-phosphate(2-) | cytoplasm | 5.1.3.4 | - | -
ribitol dehydrogenase | NAD+ + D-ribitol <=> H+ + NADH + D-ribulose | cytoplasm | 1.1.1.56 | Ochrobactrum_anthropi_FRAF13__.RAST.CDS.2763 | -
tagaturonate reductase | D-Altronate + NAD+ <=> H+ + NADH + D-Tagaturonate | cytoplasm | 1.1.1.58 | Ochrobactrum_anthropi_FRAF13__.RAST.CDS.2960 | -
xylose isomerase | aldehydo-D-xylose <=> D-xylulose | cytoplasm | 5.3.1.5 | Ochrobactrum_anthropi_FRAF13__.RAST.CDS.3931 | -

Genes: Ochrobactrum_anthropi_FRAF13__.RAST.CDS.3646, Ochrobactrum_anthropi_FRAF13__.RAST.CDS.4456, Ochrobactrum_anthropi_FRAF13__.RAST.CDS.2571, Ochrobactrum_anthropi_FRAF13__.RAST.CDS.2962, Ochrobactrum_anthropi_FRAF13__.RAST.CDS.1125, Ochrobactrum_anthropi_FRAF13__.RAST.CDS.1396, Ochrobactrum_anthropi_FRAF13__.RAST.CDS.1395, Ochrobactrum_anthropi_FRAF13__.RAST.CDS.2763, Ochrobactrum_anthropi_FRAF13__.RAST.CDS.2960, Ochrobactrum_anthropi_FRAF13__.RAST.CDS.3931